Path2Models BMID000000140919: Riboflavin metabolism
Organism: Xenopus laevis
5 reactions and 11 genes.
The model assigns no subsystems; reactions are grouped by the KEGG pathway of their KEGG reaction, so a group may be only a fragment of its pathway. Arrows are two-way because the pipeline did not curate directions.

1. ATP:FMN adenylyltransferase (MNXR55426_i), EC 2.7.7.2
   H(+) + ATP + flavin mononucleotide <=> diphosphate(3-) + FAD  (intracellular)
   Genes: flad1.L

2. riboflavin-5-phosphate phosphohydrolase (acid optimum) (MNXR54973_i), EC 3.1.3.-, 3.1.3.2
   H2O + flavin mononucleotide <=> riboflavin + phosphate  (intracellular)
   Genes: acp6.S or acp2.S or acp5.S or acp2.l or acp5.L or acp4.S or acp1.L

3. ATP:riboflavin 5'-phosphotransferase (MNXR55877_i), EC 2.7.1.26
   H(+) + flavin mononucleotide + ADP <=> riboflavin + ATP  (intracellular)
   Genes: rfk.S or rfk.L

4. CTP:riboflavin 5'-phosphotransferase (MNXR57281_i), EC 2.7.1.161
   H(+) + CDP + flavin mononucleotide <=> riboflavin + CTP(3-)  (intracellular)
   Genes: rfk.S or rfk.L

5. FADH2:NADP+ oxidoreductase (MNXR55358_i), EC 1.5.1.30, 1.5.1.45
   2 H(+) + NADPH + FAD <=> H(+) + FADH2 + NADP(+)  (intracellular)
   Genes: blvrb.L